A KEGG organism pathway
Organism: Streptomyces griseoincarnatus (Prokaryotes > Bacteria > Actinomycetota > Streptomyces)
Projected from a reference pathway through KEGG orthologs, so not all of it need apply to this organism.

[Interactions and regulation (reference wiring, genes placed by orthology)]
- Orthophosphate is linked to UBV09_15285 [senX3] (relation type not given).
- UBV09_15285 [senX3] activates UBV09_15280 [regX3] by phosphorylation.
- UBV09_15280 [regX3] induces expression of pstS and UBV09_15285 [senX3].
- Potassium cation activates UBV09_25530 [kdpD]/UBV09_25825 [kdpD].
- UBV09_25530 [kdpD]/UBV09_25825 [kdpD] activates UBV09_25535 [kdpE]/UBV09_25820 [kdpE] by phosphorylation.
- UBV09_25535 [kdpE]/UBV09_25820 [kdpE] induces expression of kdpA, kdpB and UBV09_25815 [kdpC].
- UBV09_09850 [desK]/UBV09_16085 [desK] activates UBV09_09855 [desR]/UBV09_16090 [desR] by phosphorylation.
- UBV09_15655 [mprB]/UBV09_19175 [mprB]/UBV09_28020 [mprB] activates UBV09_15650 [mprA]/UBV09_19170 [mprA]/UBV09_28015 [mprA] by phosphorylation.
- UBV09_15650 [mprA]/UBV09_19170 [mprA]/UBV09_28015 [mprA] induces expression of UBV09_15645 [pepD]/UBV09_16435 [pepD]/UBV09_22250 [pepD].
- CO is linked to UBV09_01650 [devS]/UBV09_31740 [devS] (relation type not given).
- UBV09_01650 [devS]/UBV09_31740 [devS] activates UBV09_01655 [devR]/UBV09_02095 [devR] by phosphorylation.
- Nitric oxide is linked to UBV09_01650 [devS]/UBV09_31740 [devS] (relation type not given).
- mtrB/UBV09_17575 [mtrB]/UBV09_21235 [mtrB] activates mtrA by phosphorylation.
- mtrA induces expression of dnaA.
- UBV09_24440 [glnD] activates UBV09_24435 [glnB].

[Genes]
- UBV09_02535: alkaline phosphatase D family protein [K01113; EC 3.1.3.1]
- UBV09_04665: alkaline phosphatase D family protein [K01113; EC 3.1.3.1]
- UBV09_08655: alkaline phosphatase D family protein [K01113; EC 3.1.3.1]
- UBV09_09605: alkaline phosphatase D family protein [K01113; EC 3.1.3.1]
- UBV09_15285: ATP-binding protein [K07768; EC 2.7.13.3]
- UBV09_15280: response regulator transcription factor [K07776]
- pstS (UBV09_15730): (GenBank) phosphate ABC transporter substrate-binding protein PstS [K02040]
- whiG (UBV09_24530): (GenBank) RNA polymerase sigma factor WhiG [K02405]
- UBV09_25530: ATP-binding protein [K07646; EC 2.7.13.3]
- UBV09_25825: DUF4118 domain-containing protein [K07646; EC 2.7.13.3]
- UBV09_25535: response regulator [K07667]
- UBV09_25820: response regulator [K07667]
- kdpA (UBV09_25805): (GenBank) potassium-transporting ATPase subunit KdpA [K01546]
- kdpB (UBV09_25810): (GenBank) potassium-transporting ATPase subunit KdpB [K01547; EC 7.2.2.6]
- UBV09_25815: potassium-transporting ATPase subunit C [K01548]
- UBV09_03795: tripartite tricarboxylate transporter permease [K07793]
- UBV09_03790: tripartite tricarboxylate transporter TctB family protein [K07794]
- UBV09_03785: tripartite tricarboxylate transporter substrate binding protein [K07795]
- UBV09_07930: COX15/CtaA family protein [K02259; EC 1.17.99.9]
- UBV09_15655: HAMP domain-containing sensor histidine kinase [K07653; EC 2.7.13.3]
- UBV09_19175: HAMP domain-containing sensor histidine kinase [K07653; EC 2.7.13.3]
- UBV09_28020: HAMP domain-containing sensor histidine kinase [K07653; EC 2.7.13.3]
- UBV09_15650: response regulator transcription factor [K07669]
- UBV09_19170: response regulator transcription factor [K07669]
- UBV09_28015: response regulator transcription factor [K07669]
- UBV09_15645: trypsin-like peptidase domain-containing protein [K08372; EC 3.4.21.-]
- UBV09_16435: trypsin-like peptidase domain-containing protein [K08372; EC 3.4.21.-]
- UBV09_22250: trypsin-like peptidase domain-containing protein [K08372; EC 3.4.21.-]
- mtrB (UBV09_13255): (GenBank) MtrAB system histidine kinase MtrB [K07654; EC 2.7.13.3]
- UBV09_17575: HAMP domain-containing sensor histidine kinase [K07654; EC 2.7.13.3]
- UBV09_21235: HAMP domain-containing sensor histidine kinase [K07654; EC 2.7.13.3]
- mtrA (UBV09_13260): (GenBank) two-component system response regulator MtrA [K07670]
- dnaA (UBV09_16880): (GenBank) chromosomal replication initiator protein DnaA [K02313]
- UBV09_05215: M15 family metallopeptidase [K08641; EC 3.4.13.22]
- UBV09_09460: endonuclease/exonuclease/phosphatase family protein [K18353]
- UBV09_29975: endonuclease/exonuclease/phosphatase family protein [K18353]
- UBV09_31570: endonuclease/exonuclease/phosphatase family protein [K18353]
- UBV09_08480: CoA ester lyase [K01644; EC 4.1.3.34]
- UBV09_28345: CoA ester lyase [K01644; EC 4.1.3.34]
- UBV09_12970: NAD-dependent malic enzyme [K00027; EC 1.1.1.38]
- UBV09_22815: NADP-dependent malic enzyme [K00027; EC 1.1.1.38]
- UBV09_26080: nucleotide sugar dehydrogenase [K00066; EC 1.1.1.132]
- UBV09_15930: histidine kinase [K07675; EC 2.7.13.3]
- UBV09_30150: sensor histidine kinase [K07675; EC 2.7.13.3]
- UBV09_09850: histidine kinase [K07778; EC 2.7.13.3]
- UBV09_16085: sensor histidine kinase [K07778; EC 2.7.13.3]
- UBV09_09855: response regulator transcription factor [K07693]
- UBV09_16090: response regulator transcription factor [K07693]
- UBV09_01650: GAF domain-containing sensor histidine kinase [K07682; EC 2.7.13.3]
- UBV09_31740: GAF domain-containing sensor histidine kinase [K07682; EC 2.7.13.3]
- UBV09_01655: response regulator transcription factor [K07695]
- UBV09_02095: response regulator transcription factor [K07695]
- UBV09_19535: hypothetical protein [K02651]
- UBV09_21695: Flp family type IVb pilin [K02651]
- cpaB (UBV09_21650): (GenBank) Flp pilus assembly protein CpaB [K02279]
- UBV09_21655: AAA family ATPase [K02282]
- UBV09_18335: TadA family conjugal transfer-associated ATPase [K02283; EC 7.4.2.8]
- UBV09_19520: ATPase, T2SS/T4P/T4SS family [K02283; EC 7.4.2.8]
- UBV09_21670: CpaF family protein [K02283; EC 7.4.2.8]
- UBV09_18340: type II secretion system F family protein [K12510]
- UBV09_19525: type II secretion system F family protein [K12510]
- UBV09_21675: type II secretion system F family protein [K12510]
- UBV09_18345: type II secretion system F family protein [K12511]
- UBV09_19530: type II secretion system F family protein [K12511]
- UBV09_21680: DUF5936 domain-containing protein [K12511]
- UBV09_24440: [protein-PII] uridylyltransferase [K00990; EC 2.7.7.59]
- UBV09_24435: P-II family nitrogen regulator [K04751]
- UBV09_06320: glutamine synthetase family protein [K01915; EC 6.3.1.2]
- glnA (UBV09_09285): (GenBank) type I glutamate--ammonia ligase [K01915; EC 6.3.1.2]
- glnII (UBV09_09315): (GenBank) glutamine synthetase [K01915; EC 6.3.1.2]
- glnA (UBV09_09430): (GenBank) type I glutamate--ammonia ligase [K01915; EC 6.3.1.2]
- UBV09_13605: acetyl-CoA C-acetyltransferase [K00626; EC 2.3.1.9]
- UBV09_19395: acetyl-CoA C-acetyltransferase [K00626; EC 2.3.1.9]
- UBV09_23525: acetyl-CoA C-acetyltransferase [K00626; EC 2.3.1.9]
- UBV09_29590: acetyl-CoA C-acetyltransferase [K00626; EC 2.3.1.9]
- UBV09_23670: cation:dicarboxylase symporter family transporter [K11103]
- UBV09_32835: hydrogenase expression protein HypE [K06282; EC 1.12.99.6]
- UBV09_32840: nickel-dependent hydrogenase large subunit [K06281; EC 1.12.99.6]
- UBV09_18260: Crp/Fnr family transcriptional regulator [K10914]
- UBV09_20045: Crp/Fnr family transcriptional regulator [K10914]
- UBV09_25885: Crp/Fnr family transcriptional regulator [K10914]
- UBV09_01940: glutaminase [K01425; EC 3.5.1.2]
- UBV09_16590: cytochrome ubiquinol oxidase subunit I [K00425; EC 7.1.1.7]
- cydB (UBV09_16585): (GenBank) cytochrome d ubiquinol oxidase subunit II [K00426; EC 7.1.1.7]
- UBV09_16670: low molecular weight protein-tyrosine-phosphatase [K25307; EC 3.1.3.48]
- UBV09_23355: low molecular weight phosphatase family protein [K25307; EC 3.1.3.48]
- UBV09_07700: pectinesterase family protein [K01051; EC 3.1.1.11]
- UBV09_05490: glycoside hydrolase family 6 protein [K01179; EC 3.2.1.4]
- UBV09_12475: glycoside hydrolase family 6 protein [K01179; EC 3.2.1.4]
- UBV09_27950: glycoside hydrolase family 6 protein [K01179; EC 3.2.1.4]
- UBV09_31340: glycoside hydrolase family 9 protein [K01179; EC 3.2.1.4]
- UBV09_32130: glycoside hydrolase family 5 protein [K01179; EC 3.2.1.4]
- UBV09_32610: cellulase family glycosylhydrolase [K01179; EC 3.2.1.4]
- UBV09_28675: glycoside hydrolase family 6 protein [K19668; EC 3.2.1.91]

This pathway is Two-component system - Streptomyces griseoincarnatus.
KEGG pathway sgro02020
Class: Environmental Information Processing > Signal transduction

Two-component signal transduction systems enable bacteria to sense, respond, and adapt to changes in their environment or in their intracellular state. Each two-component system consists of a sensor protein-histidine kinase (HK) and a response regulator (RR). In the prototypical two-component pathway, the sensor HK phosphorylates its own conserved His residue in response to a signal(s) in the environment. Subsequently, the phosphoryl group of HK is transferred onto a specific Asp residue on the RR. The activated RR can then effect changes in cellular physiology, often by regulating gene expression. Two-component pathways thus often enable cells to sense and respond to stimuli by inducing changes in transcription.
